One subsystem of KBase model GCF_000969965.1, a genome-scale metabolic model of Methanosarcina sp. WWM596: 4 reactions and 1 gene.
The model file names no subsystems; reactions are grouped by the subsystem or pathway that their identifiers have in BiGG, VMH, KEGG or MetaCyc, so a group may be only a fragment of its pathway.

- (S)-3-Hydroxybutyryl-CoA <=> H2O + Crotonyl-CoA in the cytosol. (S)-3-Hydroxybutanoyl-CoA hydro-lyase (EC 4.2.1.-, 4.2.1.17, 4.2.1.55), encoded by MSWHS_RS12420. KEGG R03026.
- 8 NADH + 9 Acetyl-CoA + 7 H2O2 + 9 H+ => 8 H2O + 8 NAD + 7 O2 + 8 CoA + Octadecenoyl-CoA in the cytosol. Fatty acid oxidation (double bond on odd num. carbon), peroxisomal, no gene assigned.
- 6 NADH + 7 Acetyl-CoA + 5 H2O2 + 7 H+ => 6 H2O + 6 NAD + 5 O2 + 6 CoA + Tetradecenoyl-CoA in the cytosol. Fatty acid oxidation (double bond on odd num. carbon), peroxisomal, no gene assigned.
- 2 Acetyl-CoA => CoA + Acetoacetyl-CoA in the cytosol. Acetyl-CoA:acetyl-CoA C-acetyltransferase (EC 2.3.1.9), no gene assigned. KEGG R00238.

Subsystem: Fatty Acid Degradation